Iron-sulfur cluster biosynthesis in Sulfuricaulis limicola

Class: Cofactor biosynthesis. Proteins placed by automatic annotation (unreviewed entries).

Member: cysteine desulfurase (EC 2.8.1.7). Genes: iscS (SCL_1685, A0A1B4XGP9)
  (sulfur carrier)-H + L-cysteine = (sulfur carrier)-SH + L-alanine [RHEA:43892]
